MapMan bin: Photosynthesis > photophosphorylation > photosystem II > photosynthetic acclimation > thylakoid grana stacking > regulatory factor (CURT)
Species: Carpinus fangiana
Database: MapMan bin assignment (PLAZA 5.0)
Identifier: 1.1.1.5.4.2
Parent bin: Photosynthesis > photophosphorylation > photosystem II > photosynthetic acclimation > thylakoid grana stacking

Genes assigned to this bin (3):
- Cfa003843
- Cfa003728
- Cfa004354
